Organism: Prosthecochloris aestuarii DSM 271. Proteins placed by automatic annotation (unreviewed entries).

Sub-pathway: L-leucine from 3-methyl-2-oxobutanoate
Step 1 of 4: 2-isopropylmalate synthase (EC 2.3.3.13). Genes: leuA (Paes_0183, B4S3P6), leuA (Paes_0739, B4S6N1)
  3-methyl-2-oxobutanoate + acetyl-CoA + H2O = (2S)-2-isopropylmalate + CoA + H(+) [RHEA:21524]
Step 3 of 4: 3-isopropylmalate dehydrogenase (EC 1.1.1.85). Genes: leuB (Paes_0740, B4S6N2)
  (2R,3S)-3-isopropylmalate + NAD(+) = 4-methyl-2-oxopentanoate + CO2 + NADH [RHEA:32271]
Step 4 of 4: branched-chain-amino-acid transaminase (EC 2.6.1.42). Genes: ilvE (Paes_0549, B4S5K8)
  L-valine + 2-oxoglutarate = 3-methyl-2-oxobutanoate + L-glutamate [RHEA:24813]
  L-isoleucine + 2-oxoglutarate = (S)-3-methyl-2-oxopentanoate + L-glutamate [RHEA:24801]
  L-leucine + 2-oxoglutarate = 4-methyl-2-oxopentanoate + L-glutamate [RHEA:18321]

Pathway: L-leucine biosynthesis (amino-acid biosynthesis) in Prosthecochloris aestuarii DSM 271.
